Starch and sucrose metabolism - Crassaminicella thermophila
KEGG pathway crs00500
Organism: Crassaminicella thermophila (Prokaryotes > Bacteria > Clostridia > Crassaminicella)
Projected from a reference pathway through KEGG orthologs, so not all of it need apply to this organism.
Class: Metabolism > Carbohydrate metabolism

[Glycogen degradation, glycogen => glucose-6P (module M00855, partly present)]
Step 1: Starch => D-Glucose 1-phosphate. Starch + Orthophosphate <=> Amylose + D-Glucose 1-phosphate (R02111, EC 2.4.1.1). Catalysed by glycogen phosphorylase: FQB35_03500; 4-alpha-glucanotransferase: malQ (FQB35_03495).
Step 2: D-Glucose 1-phosphate <=> D-Glucose 6-phosphate (R08639, EC 5.4.2.2). Catalysed by phosphoglucomutase: FQB35_02705, FQB35_13425.

[Further reactions]
- D-Glucose 1-phosphate => UDP-glucose. UTP + D-Glucose 1-phosphate <=> Diphosphate + UDP-glucose (R00289, EC 2.7.7.9). Catalysed by UTP--glucose-1-phosphate uridylyltransferase: galU (FQB35_02310).
- D-Glucose 1-phosphate => CDP-glucose. CTP + D-Glucose 1-phosphate <=> Diphosphate + CDP-glucose (R00956, EC 2.7.7.33). Catalysed by glucose-1-phosphate cytidylyltransferase: rfbF (FQB35_06750).
- D-Glucose => D-Glucose 6-phosphate. ATP + D-Glucose <=> ADP + D-Glucose 6-phosphate (R00299, EC 2.7.1.2). Catalysed by glucokinase: FQB35_05550.
- D-Glucose 6-phosphate <=> D-Fructose 6-phosphate (R00771, EC 5.3.1.9). Catalysed by glucose-6-phosphate isomerase: FQB35_03445.
- alpha,alpha'-Trehalose 6-phosphate => D-Glucose + D-Glucose 6-phosphate. H2O + alpha,alpha'-Trehalose 6-phosphate <=> D-Glucose + D-Glucose 6-phosphate (R00837, EC 3.2.1.93). Catalysed by trehalose-6-phosphate hydrolase: treC (FQB35_11030).
- alpha,alpha-Trehalose => alpha,alpha'-Trehalose 6-phosphate. alpha,alpha-Trehalose + Protein N(pi)-phospho-L-histidine <=> alpha,alpha'-Trehalose 6-phosphate + Protein histidine (R02780, EC 2.7.1.201). Catalysed by sugar PTS system EIIA component: FQB35_08550; trehalose PTS system EIIBC or EIIBCA component: treB (FQB35_11035).
- 6-Phospho-beta-D-glucosyl-(1,4)-D-glucose => D-Glucose 6-phosphate + D-Glucose. 6-Phospho-beta-D-glucosyl-(1,4)-D-glucose + H2O <=> D-Glucose + D-Glucose 6-phosphate (R00839, EC 3.2.1.86). Catalysed by 6-phospho-beta-glucosidase: FQB35_12675.
- Maltose => D-Glucose. Maltose + H2O <=> 2 D-Glucose (R00028, EC 3.2.1.20). Catalysed by alpha-glucosidase: FQB35_03490, FQB35_05555.
- Maltose => Maltose 6'-phosphate. Protein N(pi)-phospho-L-histidine + Maltose <=> Protein histidine + Maltose 6'-phosphate (R04111, EC 2.7.1.208). Catalysed by sugar PTS system EIIA component: FQB35_08550; maltose PTS system EIICB or EIICBA component: FQB35_05540.
- Maltose 6'-phosphate => Maltose. Maltose 6'-phosphate + H2O <=> Maltose + Orthophosphate (R10486, EC 3.1.3.90). Catalysed by maltose 6'-phosphate phosphatase: FQB35_05545.
- Maltose => D-Glucose + Amylose. Amylose + n D-Glucose <=> n Maltose (R05196, EC 2.4.1.25). Catalysed by 4-alpha-glucanotransferase: malQ.
- Sucrose => D-Glucose + D-Fructose. Sucrose + H2O <=> D-Fructose + D-Glucose (R00801, EC 3.2.1.20). Catalysed by alpha-glucosidase: FQB35_03490, FQB35_05555.
